Gut microbiome atlas model msp_0197: genome-scale metabolic model of Megasphaera sp. BL7 & NM10 (metagenomic species pangenome msp_0197)
An automatically built model of a metagenomic species pangenome from the Human Gut Microbiome Atlas. It has no gene rules.

The model has 1720 reactions, 1676 metabolites and 0 genes. Metabolites by compartment: cytosol 1524, boundary 151, extracellularC 1.
The model file names no subsystems; reactions are grouped by the subsystem or pathway that their identifiers have in BiGG, VMH, KEGG or MetaCyc, so a group may be only a fragment of its pathway.

Subsystems (reactions, genes):
- Reactions with no subsystem: 484, 0
- Transport: 162, 0
- Exchange and demand reactions: 141, 0
- Purine metabolism: 67, 0
- Pyrimidine metabolism: 54, 0
- Porphyrin and chlorophyll metabolism: 39, 0
- Fatty acid biosynthesis: 37, 0
- Cysteine and methionine metabolism: 32, 0
- Arginine and proline metabolism: 28, 0
- Glycine, serine and threonine metabolism: 22, 0
- Glycolysis / Gluconeogenesis: 19, 0
- Phenylalanine, tyrosine and tryptophan biosynthesis: 19, 0
- Starch and sucrose metabolism: 18, 0
- Nicotinate and nicotinamide metabolism: 18, 0
- Terpenoid backbone biosynthesis: 17, 0
- Aminoacyl-tRNA biosynthesis: 17, 0
- Alanine, aspartate and glutamate metabolism: 16, 0
- Pentose and glucuronate interconversions: 16, 0
- One carbon pool by folate: 16, 0
- Lipopolysaccharide biosynthesis: 16, 0
- Drug metabolism - other enzymes: 15, 0
- Pantothenate and CoA biosynthesis: 14, 0
- Amino sugar and nucleotide sugar metabolism: 14, 0
- Folate biosynthesis: 14, 0
- Lysine biosynthesis: 14, 0
- Glycerolipid metabolism: 14, 0
- Ubiquinone and other terpenoid-quinone biosynthesis: 13, 0
- Pentose phosphate pathway: 13, 0
- Valine, leucine and isoleucine degradation: 13, 0
- Pyruvate metabolism: 12, 0
- Galactose metabolism: 12, 0
- Propanoate metabolism: 12, 0
- Valine, leucine and isoleucine biosynthesis: 12, 0
- Riboflavin metabolism: 11, 0
- Fatty Acid Degradation: 11, 0
- Glyoxylate and dicarboxylate metabolism: 11, 0
- Thiamine metabolism: 11, 0
- Fructose and mannose metabolism: 11, 0
- Citrate cycle (TCA cycle): 10, 0
- Histidine metabolism: 10, 0
- Butanoate metabolism: 10, 0
- Phenylalanine metabolism: 9, 0
- Cyanoamino acid metabolism: 9, 0
- Glycerophospholipid metabolism: 9, 0
- Glutathione metabolism: 8, 0
- Steroid hormone biosynthesis: 8, 0
- Selenocompound metabolism: 8, 0
- Peptidoglycan biosynthesis: 8, 0
- Nitrogen metabolism: 7, 0
- Vitamin B6 metabolism: 7, 0
- Tryptophan metabolism: 7, 0
- Methane metabolism: 6, 0
- Streptomycin biosynthesis: 6, 0
- Chloroalkane and chloroalkene degradation: 6, 0
- Benzoate degradation: 5, 0
- Lysine degradation: 5, 0
- Taurine and hypotaurine metabolism: 4, 0
- Sulfur metabolism: 4, 0
- beta-Alanine metabolism: 4, 0
- Biotin metabolism: 4, 0
- Sphingolipid metabolism: 4, 0
- Ascorbate and aldarate metabolism: 4, 0
- Retinol metabolism: 4, 0
- D-Glutamine and D-glutamate metabolism: 3, 0
- D-Alanine metabolism: 3, 0
- Carbon fixation in photosynthetic organisms: 3, 0
- Tyrosine metabolism: 3, 0
- Inositol phosphate metabolism: 3, 0
- Aminobenzoate degradation: 3, 0
- D-Arginine and D-ornithine metabolism: 3, 0
- Arachidonic acid metabolism: 3, 0
- alpha-Linolenic acid metabolism: 3, 0
- C5-Branched dibasic acid metabolism: 2, 0
- Synthesis and degradation of ketone bodies: 2, 0
- L-idonate degradation: 2, 0
- Phenylpropanoid biosynthesis: 2, 0
- Styrene degradation: 2, 0
- Butirosin and neomycin biosynthesis: 2, 0
- Naphthalene degradation: 2, 0
- adenosylcobalamin biosynthesis II (aerobic): 2, 0
- Glycosphingolipid biosynthesis - ganglio series: 2, 0
- (aminomethyl)phosphonate degradation: 1, 0
- pyruvate fermentation to acetate and lactate I: 1, 0
- superpathway of chorismate metabolism: 1, 0
- S-methyl-5-thio-alpha-D-ribose 1-phosphate degradation II: 1, 0
- glycerol degradation V: 1, 0
- Fatty acid elongation: 1, 0
- Biosynthesis of siderophore group nonribosomal peptides: 1, 0
- superpathway of (Kdo)2-lipid A biosynthesis: 1, 0
- succinoglycan biosynthesis: 1, 0
- 4-hydroxyphenylacetate degradation: 1, 0
- sedoheptulose bisphosphate bypass: 1, 0
- L-lysine biosynthesis I: 1, 0
- glycocholate metabolism (bacteria): 1, 0
- phenylmercury acetate degradation: 1, 0
- methylglyoxal degradation VI: 1, 0
- superpathway of seleno-compound metabolism: 1, 0
- arachidonate metabolites biosynthesis: 1, 0
- lactose degradation II: 1, 0
- Caprolactam degradation: 1, 0
- poly(ribitol phosphate) wall teichoic acid biosynthesis I (B. subtilis): 1, 0
- acetyl-CoA fermentation to butanoate II: 1, 0
- Limonene and pinene degradation: 1, 0
- Biosynthesis of ansamycins: 1, 0
- Biosynthesis of vancomycin group antibiotics: 1, 0
- Metabolism of xenobiotics by cytochrome P450: 1, 0
- oxalate degradation II: 1, 0
- long-chain fatty acid activation: 1, 0
- N-Glycan biosynthesis: 1, 0
- Ether lipid metabolism: 1, 0
- Penicillin and cephalosporin biosynthesis: 1, 0
- UREA CYCLE: 1, 0
- Biosynthesis of unsaturated fatty acids: 1, 0
- Nitrotoluene degradation: 1, 0
- enterobacterial common antigen biosynthesis: 1, 0
- superpathway of cytosolic glycolysis (plants), pyruvate dehydrogenase and TCA cycle: 1, 0
- superpathway of fatty acid biosynthesis II (plant): 1, 0
- superpathway of branched chain amino acid biosynthesis: 1, 0
- superpathway of phospholipid biosynthesis I (bacteria): 1, 0
- Drug metabolism - cytochrome P450: 1, 0
- Phosphonate and phosphinate metabolism: 1, 0
- sulfide oxidation III (persulfide dioxygenase): 1, 0
- ketogluconate metabolism: 1, 0
- ATP biosynthesis: 1, 0
- L-leucine degradation I: 1, 0

Biomass reaction Biomass_Bacteria: 54.613 H2O + 59.98 ATP + 0.001787 NAD + 4.5e-05 NADH + 0.000335 NADPH + 0.000112 NADP + 0.000168 CoA + 0.01128 NH3 + 0.000223 FAD + 0.000223 Pyridoxal phosphate + 0.000223 S-Adenosyl-L-methionine + 0.000279 Acetyl-CoA + 0.2557 L-Glutamate + 0.000223 Heme + 0.003008 Mn2+ + 0.5953 Glycine + 0.003008 Zn2+ + 0.4991 L-Alanine + 0.2091 GTP + 0.3334 L-Lysine + 0.2342 L-Aspartate + 0.000223 GSH + 0.00376 Sulfate + 0.2874 L-Arginine + 0.1298 CTP + 0.2557 L-Glutamine + 0.2097 L-Serine + 0.000223 TPP + 0.003008 Cu2+ + 0.1493 L-Methionine + 0.1401 UTP + 0.004512 Ca2+ + 0.05523 L-Tryptophan + 0.18 L-Phenylalanine + 0.134 L-Tyrosine + 3.1e-05 Malonyl-CoA + 9.8e-05 Succinyl-CoA + 0.08899 L-Cysteine + 0.000223 Tetrahydrofolate + 0.004512 Cl- + 0.4378 L-Leucine + 0.02481 dATP + 0.03327 Putrescine + 0.0921 L-Histidine + 0.000223 5-10-Methylenetetrahydrofolate + 0.2148 L-Proline + 0.2342 L-Asparagine + 0.003008 Co2+ + 0.4119 L-Valine + 0.2465 L-Threonine + 0.000223 10-Formyltetrahydrofolate + 0.000223 Chorismate + 0.000223 Riboflavin + 0.02561 dGTP + 0.007519 Mg + 0.006744 Spermidine + 0.2823 L-Isoleucine + 0.000223 5-Methyltetrahydrofolate + 0.02561 dCTP + 0.02481 TTP + 0.000223 Siroheme + 5.5e-05 Bactoprenyl diphosphate + 0.006767 Fe2+ + 0.006767 fe3 + 0.001345 two linked disacharide tripeptide murein units (uncrosslinked, middle of chain) + 0.000605 two disacharide linked murein units, tripeptide crosslinked tetrapeptide (A2pm->D-ala) (middle of chain) + 0.005381 two linked disacharide tetrapeptide murein units (uncrosslinked, middle of chain) + 0.005448 two disacharide linked murein units, tetrapeptide corsslinked tetrapeptide (A2pm->D-ala) (middle of chain) + 0.000673 three disacharide linked murein units (tetrapeptide crosslinked tetrapeptide (A2pm->D-ala) & tetrapeptide corsslinked tetrapeptide (A2pm->D-ala)) (middle of chain) => 59.81 ADP + 58.8062 Phosphate + 0.7498 PPi + 59.81 H+ + Biomass